A KEGG organism pathway
Organism: Chitinophaga sancti (Prokaryotes > Bacteria > Bacteroidota > Chitinophaga)
The steps and any description are KEGG's general ones. This genome's genes are matched to them by orthology.

Reaction sequence 1:
Step 1: L-Glutamate => L-Glutamyl-tRNA(Glu). tRNA(Glu) + L-Glutamate + ATP <=> L-Glutamyl-tRNA(Glu) + Diphosphate + AMP (R05578, EC 6.1.1.17). Catalysed by glutamyl-tRNA synthetase: gltX (SIO70_02825).
Step 2: L-Glutamyl-tRNA(Glu) => (S)-4-Amino-5-oxopentanoate. L-Glutamyl-tRNA(Glu) + NADPH + H+ <=> (S)-4-Amino-5-oxopentanoate + tRNA(Glu) + NADP+ (R04109, EC 1.2.1.70). Catalysed by glutamyl-tRNA reductase: hemA (SIO70_28920).
Step 3: (S)-4-Amino-5-oxopentanoate => 5-Aminolevulinate. 5-Aminolevulinate <=> (S)-4-Amino-5-oxopentanoate (R02272, EC 5.4.3.8). Catalysed by glutamate-1-semialdehyde 2,1-aminomutase: hemL (SIO70_28950).
Step 4: 5-Aminolevulinate => Porphobilinogen. 2 5-Aminolevulinate <=> Porphobilinogen + 2 H2O (R00036, EC 4.2.1.24). Catalysed by porphobilinogen synthase: hemB (SIO70_28945).
Step 5: Porphobilinogen => Hydroxymethylbilane. 4 Porphobilinogen + H2O <=> Hydroxymethylbilane + 4 Ammonia (R00084, EC 2.5.1.61). Catalysed by hydroxymethylbilane synthase: hemC (SIO70_28925).
Step 6: Hydroxymethylbilane => Uroporphyrinogen III. Hydroxymethylbilane <=> Uroporphyrinogen III + H2O (R03165, EC 4.2.1.75). Catalysed by uroporphyrinogen-III synthase: SIO70_03845, SIO70_28930.
Step 7: Uroporphyrinogen III => Coproporphyrinogen III. Uroporphyrinogen III <=> Coproporphyrinogen III + 4 CO2 (R03197, EC 4.1.1.37). Catalysed by uroporphyrinogen decarboxylase: hemE (SIO70_28935).
Step 8: Coproporphyrinogen III => Protoporphyrinogen IX. Coproporphyrinogen III + Oxygen <=> Protoporphyrinogen IX + 2 CO2 + 2 H2O (R03220, EC 1.3.3.3). Catalysed by coproporphyrinogen III oxidase: hemF (SIO70_28940). Alternatively: Coproporphyrinogen III + 2 S-Adenosyl-L-methionine <=> Protoporphyrinogen IX + 2 CO2 + 2 L-Methionine + 2 5'-Deoxyadenosine (R06895, EC 1.3.98.3). Catalysed by oxygen-independent coproporphyrinogen III oxidase: hemN (SIO70_04800).
Step 9: Protoporphyrinogen IX => Protoporphyrin. Protoporphyrinogen IX + 3 Oxygen <=> Protoporphyrin + 3 Hydrogen peroxide (R03222, EC 1.3.3.4). Catalysed by protoporphyrinogen/coproporphyrinogen III oxidase: hemG (SIO70_28910).
Step 10: Protoporphyrin => Heme. Protoporphyrin + Fe2+ <=> Heme + 2 H+ (R00310, EC 4.98.1.1). Catalysed by protoporphyrin/coproporphyrin ferrochelatase: hemH (SIO70_28915).

Reaction sequence 2:
Step 1: Cob(II)yrinate a,c diamide => Adenosyl cobyrinate a,c diamide. 2 ATP + 2 Cob(II)yrinate a,c diamide + [Reduced NADPH---hemoprotein reductase] <=> 2 Triphosphate + 2 Adenosyl cobyrinate a,c diamide + [Oxidized NADPH---hemoprotein reductase] (R12184, EC 2.5.1.17). Catalysed by cob(I)alamin adenosyltransferase: SIO70_31275.
Step 2: Adenosyl cobyrinate a,c diamide => Adenosyl cobyrinate hexaamide. Adenosyl cobyrinate a,c diamide + 4 L-Glutamine + 4 ATP + 4 H2O <=> Adenosyl cobyrinate hexaamide + 4 L-Glutamate + 4 Orthophosphate + 4 ADP (R05225, EC 6.3.5.10). Catalysed by adenosylcobyric acid synthase: SIO70_22095.
Step 3: Adenosyl cobyrinate hexaamide => Adenosyl cobinamide. ATP + Adenosyl cobyrinate hexaamide + (R)-1-Aminopropan-2-ol <=> ADP + Orthophosphate + Adenosyl cobinamide (R07302, EC 6.3.1.10). Catalysed by adenosylcobinamide-phosphate synthase: cbiB (SIO70_22105).
Step 4: Adenosyl cobinamide => Adenosyl cobinamide phosphate. Adenosyl cobinamide + ATP <=> Adenosyl cobinamide phosphate + ADP (R05221, EC 2.7.1.156). Catalysed by adenosylcobinamide kinase / adenosylcobinamide-phosphate guanylyltransferase: SIO70_22180. Alternatively: Adenosyl cobinamide + GTP <=> Adenosyl cobinamide phosphate + GDP (R06558, EC 2.7.1.156). Catalysed by adenosylcobinamide kinase / adenosylcobinamide-phosphate guanylyltransferase: SIO70_22180.
* Alternative to steps 3-4: Adenosyl cobyrinate hexaamide => Adenosyl cobinamide phosphate. Adenosyl cobyrinate hexaamide + D-1-Aminopropan-2-ol O-phosphate + ATP <=> Adenosyl cobinamide phosphate + ADP + Orthophosphate (R06529, EC 6.3.1.10). Catalysed by adenosylcobinamide-phosphate synthase: cbiB.
Step 5: Adenosyl cobinamide phosphate => Adenosine-GDP-cobinamide. Adenosyl cobinamide phosphate + GTP <=> Adenosine-GDP-cobinamide + Diphosphate (R05222, EC 2.7.7.62). Catalysed by adenosylcobinamide kinase / adenosylcobinamide-phosphate guanylyltransferase: SIO70_22180.
Step 6: New starting compound: Dimethylbenzimidazole => N1-(5-Phospho-alpha-D-ribosyl)-5,6-dimethylbenzimidazole. Nicotinate D-ribonucleotide + Dimethylbenzimidazole <=> Nicotinate + N1-(5-Phospho-alpha-D-ribosyl)-5,6-dimethylbenzimidazole + H+ (R04148, EC 2.4.2.21). Catalysed by nicotinate-nucleotide--dimethylbenzimidazole phosphoribosyltransferase: cobT (SIO70_22185).
Step 7: N1-(5-Phospho-alpha-D-ribosyl)-5,6-dimethylbenzimidazole => alpha-Ribazole. N1-(5-Phospho-alpha-D-ribosyl)-5,6-dimethylbenzimidazole + H2O <=> alpha-Ribazole + Orthophosphate (R04594, EC 3.1.3.73). Catalysed by alpha-ribazole phosphatase: SIO70_22195.
Step 8: Adenosine-GDP-cobinamide + alpha-Ribazole => Cobamide coenzyme. Cobamide coenzyme + GMP <=> Adenosine-GDP-cobinamide + alpha-Ribazole (R05223, EC 2.7.8.26). Catalysed by adenosylcobinamide-GDP ribazoletransferase: SIO70_22190.

Reaction sequence 3 (genes listed for only part of it):
Step 1: Uroporphyrinogen III => Precorrin 2. 2 S-Adenosyl-L-methionine + Uroporphyrinogen III <=> 2 S-Adenosyl-L-homocysteine + Precorrin 2 (R03194, EC 2.1.1.107). Catalysed by uroporphyrin-III C-methyltransferase: cobA (SIO70_12890), cobA (SIO70_29555).
Step 2: Precorrin 2 => Sirohydrochlorin. Precorrin 2 + NAD+ <=> Sirohydrochlorin + NADH + H+ (R03947, EC 1.3.1.76). Catalysed by precorrin-2 dehydrogenase: SIO70_29550.
Step 3: Sirohydrochlorin => Cobalt-sirohydrochlorin. Sirohydrochlorin + Cobalt ion <=> Cobalt-sirohydrochlorin + 2 H+ (R05807, EC 4.99.1.3). Catalysed by sirohydrochlorin cobaltochelatase: SIO70_22125.
Step 4: Cobalt-sirohydrochlorin => Cobalt-factor III. Cobalt-sirohydrochlorin + S-Adenosyl-L-methionine <=> Cobalt-factor III + S-Adenosyl-L-homocysteine (R05808, EC 2.1.1.151). Catalysed by precorrin-2/cobalt-factor-2 C20-methyltransferase: cobI (SIO70_22130).
Step 5: Cobalt-factor III => Cobalt-precorrin 4. Reaction R11580. No gene is listed for this step.
Step 6: Cobalt-precorrin 4 => Cobalt-precorrin 5A. Reaction R05810. No gene is listed for this step.
Step 7: Cobalt-precorrin 5A => Cobalt-precorrin 5B. Reaction R07772. No gene is listed for this step.
Step 8: Cobalt-precorrin 5B => Cobalt-precorrin 6. Cobalt-precorrin 5B + S-Adenosyl-L-methionine <=> Cobalt-precorrin 6 + S-Adenosyl-L-homocysteine (R07773, EC 2.1.1.195). Catalysed by cobalt-precorrin-5B (C1)-methyltransferase: cbiD (SIO70_22155).
Step 9: Cobalt-precorrin 6 => Cobalt-dihydro-precorrin 6. Cobalt-precorrin 6 + NADH + H+ <=> Cobalt-dihydro-precorrin 6 + NAD+ (R05812, EC 1.3.1.106). Catalysed by precorrin-6A/cobalt-precorrin-6A reductase: SIO70_22150.
Step 10: Cobalt-dihydro-precorrin 6 => Cobalt-precorrin 7. Cobalt-dihydro-precorrin 6 + S-Adenosyl-L-methionine <=> Cobalt-precorrin 7 + S-Adenosyl-L-homocysteine + CO2 (R07774, EC 2.1.1.196). Catalysed by precorrin-6B C5,15-methyltransferase / cobalt-precorrin-6B C5,C15-methyltransferase: cbiE (SIO70_22140).
Step 11: Cobalt-precorrin 7 => Cobalt-precorrin 8. Cobalt-precorrin 7 + S-Adenosyl-L-methionine <=> Cobalt-precorrin 8 + S-Adenosyl-L-homocysteine (R07775, EC 2.1.1.289). Catalysed by precorrin-6B C5,15-methyltransferase / cobalt-precorrin-6B C5,C15-methyltransferase: cbiE.
Step 12: Cobalt-precorrin 8 => Cobyrinate. Reaction R05814. No gene is listed for this step.
Step 13: Cobyrinate => Cob(II)yrinate a,c diamide. Cobyrinate + 2 L-Glutamine + 2 ATP + 2 H2O <=> Cob(II)yrinate a,c diamide + 2 L-Glutamate + 2 ADP + 2 Orthophosphate (R05815, EC 6.3.5.11). Catalysed by cobyrinic acid a,c-diamide synthase: SIO70_22090.

Reaction sequence 4 (genes listed for only part of it):
Step 1: L-Glutamyl-tRNA(Glu) => (S)-4-Amino-5-oxopentanoate. Reaction R04109 (hemA), as in step 2 of reaction sequence 1.
Step 2: (S)-4-Amino-5-oxopentanoate => 5-Aminolevulinate. Reaction R02272 (hemL), as in step 3 of reaction sequence 1.
Step 3: 5-Aminolevulinate => Porphobilinogen. Reaction R00036 (hemB), as in step 4 of reaction sequence 1.
Step 4: Porphobilinogen => Hydroxymethylbilane. Reaction R00084 (hemC), as in step 5 of reaction sequence 1.
Step 5: Hydroxymethylbilane => Uroporphyrinogen III. Reaction R03165 (SIO70_03845, SIO70_28930), as in step 6 of reaction sequence 1.
Step 6: Uroporphyrinogen III => Coproporphyrinogen III. Reaction R03197 (hemE), as in step 7 of reaction sequence 1.
Step 7: Coproporphyrinogen III => Coproporphyrin III. Coproporphyrinogen III + 3 Oxygen <=> Coproporphyrin III + 3 Hydrogen peroxide (R04178, EC 1.3.3.15). Catalysed by protoporphyrinogen/coproporphyrinogen III oxidase: hemG.
Step 8: Coproporphyrin III => Fe-coproporphyrin III. Fe-coproporphyrin III + 2 H+ <=> Coproporphyrin III + Fe2+ (R11329, EC 4.99.1.9). Catalysed by protoporphyrin/coproporphyrin ferrochelatase: hemH.
Step 9: Fe-coproporphyrin III => Heme. Reaction R11522. No gene is listed for this step.

Further reactions:
* Precorrin 2 => Precorrin 3A. S-Adenosyl-L-methionine + Precorrin 2 <=> S-Adenosyl-L-homocysteine + Precorrin 3A + H+ (R03948, EC 2.1.1.130). Catalysed by precorrin-2/cobalt-factor-2 C20-methyltransferase: cobI.
* Precorrin 6X => Precorrin 6Y. Precorrin 6Y + NADP+ <=> Precorrin 6X + NADPH + H+ (R05150, EC 1.3.1.54). Catalysed by precorrin-6A/cobalt-precorrin-6A reductase: SIO70_22150.
* Precorrin 6Y => Precorrin 8X. 2 S-Adenosyl-L-methionine + Precorrin 6Y <=> 2 S-Adenosyl-L-homocysteine + Precorrin 8X + CO2 (R05149, EC 2.1.1.132). Catalysed by precorrin-6B C5,15-methyltransferase / cobalt-precorrin-6B C5,C15-methyltransferase: cbiE.
* Hydrogenobyrinate => Hydrogenobyrinate a,c diamide. Hydrogenobyrinate + 2 L-Glutamine + 2 ATP + 2 H2O <=> Hydrogenobyrinate a,c diamide + 2 Orthophosphate + 2 L-Glutamate + 2 ADP (R05224, EC 6.3.5.9). Catalysed by cobyrinic acid a,c-diamide synthase: SIO70_22090.
* Hydrogenobyrinate a,c diamide => Cob(II)yrinate a,c diamide. Hydrogenobyrinate a,c diamide + Cobalt ion + ATP + H2O <=> Cob(II)yrinate a,c diamide + Orthophosphate + ADP + H+ (R05227, EC 6.6.1.2). Catalysed by cobaltochelatase CobN: SIO70_19290, cobN (SIO70_22205).
* Cob(I)yrinate a,c diamide => Adenosyl cobyrinate a,c diamide. Cob(I)yrinate a,c diamide + ATP <=> Adenosyl cobyrinate a,c diamide + Triphosphate (R05220, EC 2.5.1.17). Catalysed by cob(I)alamin adenosyltransferase: SIO70_31275.
* Uroporphyrinogen I => Coproporphyrinogen I. Uroporphyrinogen I <=> Coproporphyrinogen I + 4 CO2 (R04972, EC 4.1.1.37). Catalysed by uroporphyrinogen decarboxylase: hemE.
* Protoporphyrin => Magnesium protoporphyrin. ATP + Protoporphyrin + Magnesium cation + H2O <=> ADP + Orthophosphate + Magnesium protoporphyrin + 2 H+ (R03877, EC 6.6.1.1). Catalysed by magnesium chelatase subunit D: SIO70_22175; magnesium chelatase subunit I: SIO70_22170, SIO70_22545.
* Heme => Heme O. Heme + H2O + trans,trans-Farnesyl diphosphate <=> Heme O + Diphosphate (R07411, EC 2.5.1.141). Catalysed by heme o synthase: cyoE (SIO70_04025).
* Heme O => Heme A. Heme O + H2O + 2 Acceptor <=> Heme A + 2 Reduced acceptor (R07412, EC 1.17.99.9). Catalysed by heme a synthase: SIO70_05485.
* Cob(I)alamin => Cobamide coenzyme. ATP + Cob(I)alamin <=> Triphosphate + Cobamide coenzyme (R01492, EC 2.5.1.17). Catalysed by cob(I)alamin adenosyltransferase: SIO70_31275.
* L-Threonine O-3-phosphate => D-1-Aminopropan-2-ol O-phosphate. L-Threonine O-3-phosphate <=> D-1-Aminopropan-2-ol O-phosphate + CO2 (R06530, EC 4.1.1.81). Catalysed by threonine-phosphate decarboxylase: SIO70_22100.
* Cobinamide => Adenosyl cobinamide. ATP + Cobinamide <=> Triphosphate + Adenosyl cobinamide (R07268, EC 2.5.1.17). Catalysed by cob(I)alamin adenosyltransferase: SIO70_31275.

Compounds on the reference map, across all species:
L-Glutamate; Heme; Glycine; L-Threonine; Cobamide coenzyme; 5-Aminolevulinate; Bilirubin; Biliverdin; Cytochrome c; Cob(II)alamin; Siroheme; Cob(I)alamin; Porphobilinogen; Aquacob(III)alamin; Hydroxymethylbilane; Uroporphyrinogen III; Protoporphyrinogen IX; Hemoglobin; Chlorophyllide; Protoporphyrin; Precorrin 2; Uroporphyrin III; 4,5-Dioxopentanoate; Cyanocobalamin; Protochlorophyllide; L-Glutamyl-tRNA(Glu); Transferrin[Fe(II)]2; Dimethylbenzimidazole; Transferrin[Fe(III)]2; (R)-1-Aminopropan-2-ol; Coproporphyrinogen III; Aminoimidazole ribotide; Magnesium protoporphyrin; (S)-4-Amino-5-oxopentanoate; D-1-Aminopropan-2-ol O-phosphate; Magnesium protoporphyrin monomethyl ester; N1-(5-Phospho-alpha-D-ribosyl)-5,6-dimethylbenzimidazole; Chlorophyll a; Chlorophyll b; Uroporphyrinogen I; Uroporphyrin I; Coproporphyrinogen I; Coproporphyrin I; Coproporphyrin III; Precorrin 3A; Cobyrinate; Cobinamide; alpha-Ribazole; Coenzyme F430; Sirohydrochlorin; Apoferritin; Apotransferrin; Oxyhemoglobin; Myoglobin; Cytochrome a; Catalase; Peroxidase; (3Z)-Phycocyanobilin; Bilirubin beta-diglucuronide; L-Urobilinogen; I-Urobilinogen; D-Urobilinogen; L-Urobilin; Urobilin; D-Urobilin; Pheophytin a; Bacteriopheophytin; (3Z)-Phycoerythrobilin; (3Z)-Phytochromobilin; Precorrin 6Y; Precorrin 6X; Hydrogenobyrinate; Precorrin 3B; Precorrin 4; Precorrin 8X; Precorrin 5; Hydrogenobyrinate a,c diamide; Cob(II)yrinate a,c diamide; Cob(I)yrinate a,c diamide; Adenosyl cobyrinate a,c diamide; Adenosyl cobyrinate hexaamide; Adenosyl cobinamide; Adenosyl cobinamide phosphate; Adenosine-GDP-cobinamide; Bacteriochlorophyll a; Bacteriochlorophyll b; Cobalt-sirohydrochlorin; Cobalt-precorrin 4; Cobalt-precorrin 6; Cobalt-dihydro-precorrin 6; Cobalt-precorrin 8; 15,16-Dihydrobiliverdin; 13(1)-Hydroxy-magnesium-protoporphyrin IX 13-monomethyl ester; 13(1)-Oxo-magnesium-protoporphyrin IX 13-monomethyl ester; Divinylprotochlorophyllide; Divinyl chlorophyllide a; Divinylchlorophyll a; Zn-Bacteriochlorophyll a; L-Threonine O-3-phosphate; Fe2+; Fe3+; Heme A; Heme O; Cobalt-precorrin 5A; Cobalt-precorrin 5B; Cobalt-precorrin 7; 7(1)-Hydroxychlorophyllide a; Chlorophyllide b; Cobalt-factor III; Pheophorbide a; Red chlorophyll catabolite; Pyropheophorbide a; Primary fluorescent chlorophyll catabolite; 7(1)-Hydroxychlorophyll a; 3-Vinylbacteriochlorophyllide a; 3-Hydroxyethylbacteriochlorophyllide a; 3-Hydroxyethylchlorophyllide a; Bacteriochlorophyllide a; Bacteriochlorophyllide b; 8-Ethyl-12-methyl-3-vinylbacteriochlorophyllide d; Bacteriochlorophyllide d; Bacteriochlorophyllide c; Bacteriochlorophyll d; Bacteriochlorophyll c; Ferritin; 5-Oxo-delta-bilirubin; Geranylgeranyl bacteriochlorophyllide a; Fe-coproporphyrin III; 8,12-Diethyl-3-vinylbacteriochlorophyllide d; 12-Ethyl-8-propyl-3-vinylbacteriochlorophyllide d; 12-Ethyl-8-isobutyl-3-vinylbacteriochlorophyllide d; 8-Ethyl-12-methylbacteriochlorophyllide d; 8,12-Diethylbacteriochlorophyllide d; 12-Ethyl-8-propylbacteriochlorophyllide d; 12-Ethyl-8-isobutylbacteriochlorophyllide d; Geranylgeranyl bacteriochlorophyllide b; Nickel-sirohydrochlorin; Nickel-sirohydrochlorin a,c-diamide; 15,17(3)-Seco-F430-17(3)-acid; Bacteriochlorophyllide e; Biliverdin-IX-delta; Biliverdin-IX-beta; 5-Hydroxybenzimidazole; 12,18-Didecarboxysiroheme; Dihydro-heme d1; Heme d1; 5-Methoxybenzimidazole; 5-Methoxy-6-methylbenzimidazole

Name of this pathway: Porphyrin metabolism - Chitinophaga sancti
KEGG pathway csac00860
Class: Metabolism > Metabolism of cofactors and vitamins

Porphyrins are a group of chemical compounds with the backbone ring structure consisting of four linked pyrrole units. Metal complexes of porphyrins, as well as those of corrinoids with the one-carbon shorter ring structure, play important biological roles. They include iron-containing heme, magnesium-containing chlorophyll, nickel-containing coenzyme F430 and cobalt-containing cobamide (such as vitamin B12 coenzyme) as shown in this map.

Modules complete in this genome:
* Heme biosynthesis, plants and bacteria, glutamate => heme (M00121)
* Cobalamin biosynthesis, cobyrinate a,c-diamide => cobalamin (M00122)

Related pathways:
* Purine metabolism; Alanine, aspartate and glutamate metabolism; Glycine, serine and threonine metabolism; Riboflavin metabolism
